# Protein homeostasis > ubiquitin-proteasome system > 26S proteasome > 19S regulatory particle > non-ATPase components > regulatory component RPN13

Organism: Avicennia marina
Source: MapMan bin assignment (PLAZA 5.0)

Genes assigned to this bin (1):
- MSTRG.26517

Identifier: 19.2.5.2.2.12
Parent bin: Protein homeostasis > ubiquitin-proteasome system > 26S proteasome > 19S regulatory particle > non-ATPase components
